# DNA damage response > nucleotide excision repair (NER) > multi-functional TFIIh complex > core module > subunit TFB1

Organism: Beta vulgaris subsp. vulgaris
Source: MapMan bin assignment (MapMan store resource 534)

Genes assigned to this bin (1):
- bv9_203780_cfeg

Identifier: 14.6.3.2.4
Parent bin: DNA damage response > nucleotide excision repair (NER) > multi-functional TFIIh complex > core module
